Pathway: Peptidoglycan biosynthesis - Pseudobacillus badius
KEGG pathway bbad00550
Organism: Pseudobacillus badius (Prokaryotes > Bacteria > Bacilli > Pseudobacillus)
Genes are placed on KEGG's reference pathway by orthology. The organism may not use every step.
Class: Metabolism > Glycan biosynthesis and metabolism

## Reactions
UDP-N-acetyl-alpha-D-glucosamine => UDP-N-acetyl-3-(1-carboxyvinyl)-D-glucosamine. Phosphoenolpyruvate + UDP-N-acetyl-alpha-D-glucosamine <=> UDP-N-acetyl-3-(1-carboxyvinyl)-D-glucosamine + Orthophosphate (R00660, EC 2.5.1.7). Catalysed by UDP-N-acetylglucosamine 1-carboxyvinyltransferase: murA (K7T73_18710), K7T73_18855.
UDP-N-acetyl-3-(1-carboxyvinyl)-D-glucosamine => UDP-N-acetylmuramate. UDP-N-acetylmuramate + NAD+ <=> UDP-N-acetyl-3-(1-carboxyvinyl)-D-glucosamine + NADH + H+ (R03191, EC 1.3.1.98). Catalysed by UDP-N-acetylmuramate dehydrogenase: murB (K7T73_01265).
UDP-N-acetylmuramate => UDP-N-acetylmuramoyl-L-alanine. ATP + UDP-N-acetylmuramate + L-Alanine <=> ADP + Orthophosphate + UDP-N-acetylmuramoyl-L-alanine (R03193, EC 6.3.2.8). Catalysed by UDP-N-acetylmuramate--alanine ligase: murC (K7T73_14960).
UDP-N-acetylmuramoyl-L-alanine => UDP-N-acetylmuramoyl-L-alanyl-D-glutamate. ATP + UDP-N-acetylmuramoyl-L-alanine + D-Glutamate <=> ADP + Orthophosphate + UDP-N-acetylmuramoyl-L-alanyl-D-glutamate (R02783, EC 6.3.2.9). Catalysed by UDP-N-acetylmuramoylalanine--D-glutamate ligase: murD (K7T73_05780).
UDP-N-acetylmuramoyl-L-alanyl-gamma-D-glutamyl-L-lysine + D-Alanyl-D-alanine => UDPMurNAc(oyl-L-Ala-D-gamma-Glu-L-Lys-D-Ala-D-Ala). ATP + UDP-N-acetylmuramoyl-L-alanyl-gamma-D-glutamyl-L-lysine + D-Alanyl-D-alanine <=> ADP + Orthophosphate + UDPMurNAc(oyl-L-Ala-D-gamma-Glu-L-Lys-D-Ala-D-Ala) (R04573, EC 6.3.2.10). Catalysed by UDP-N-acetylmuramoyl-tripeptide--D-alanyl-D-alanine ligase: K7T73_01735.
UDPMurNAc(oyl-L-Ala-D-gamma-Glu-L-Lys-D-Ala-D-Ala) + di-trans,poly-cis-Undecaprenyl phosphate => MurAc(oyl-L-Ala-D-gamma-Glu-L-Lys-D-Ala-D-Ala)-diphospho-undecaprenol. UDPMurNAc(oyl-L-Ala-D-gamma-Glu-L-Lys-D-Ala-D-Ala) + di-trans,poly-cis-Undecaprenyl phosphate <=> UMP + MurAc(oyl-L-Ala-D-gamma-Glu-L-Lys-D-Ala-D-Ala)-diphospho-undecaprenol (R05629, EC 2.7.8.13). Catalysed by phospho-N-acetylmuramoyl-pentapeptide-transferase: mraY (K7T73_05775).
MurAc(oyl-L-Ala-D-gamma-Glu-L-Lys-D-Ala-D-Ala)-diphospho-undecaprenol => Undecaprenyl-diphospho-N-acetylmuramoyl-(N-acetylglucosamine)-L-alanyl-gamma-D-glutamyl-L-lysyl-D-alanyl-D-alanine. MurAc(oyl-L-Ala-D-gamma-Glu-L-Lys-D-Ala-D-Ala)-diphospho-undecaprenol + UDP-N-acetyl-alpha-D-glucosamine <=> Undecaprenyl-diphospho-N-acetylmuramoyl-(N-acetylglucosamine)-L-alanyl-gamma-D-glutamyl-L-lysyl-D-alanyl-D-alanine + UDP (R05662, EC 2.4.1.227). Catalysed by UDP-N-acetylglucosamine--N-acetylmuramyl-(pentapeptide) pyrophosphoryl-undecaprenol N-acetylglucosamine transferase: murG (K7T73_05790).
UDP-N-acetylmuramoyl-L-alanyl-D-glutamate => UDP-N-acetylmuramoyl-L-alanyl-gamma-D-glutamyl-meso-2,6-diaminopimelate. ATP + UDP-N-acetylmuramoyl-L-alanyl-D-glutamate + meso-2,6-Diaminoheptanedioate <=> ADP + Orthophosphate + UDP-N-acetylmuramoyl-L-alanyl-gamma-D-glutamyl-meso-2,6-diaminopimelate (R02788, EC 6.3.2.13). Catalysed by UDP-N-acetylmuramoyl-L-alanyl-D-glutamate--2,6-diaminopimelate ligase: K7T73_05770.
UDP-N-acetylmuramoyl-L-alanyl-gamma-D-glutamyl-meso-2,6-diaminopimelate + D-Alanyl-D-alanine => UDP-N-acetylmuramoyl-L-alanyl-D-glutamyl-6-carboxy-L-lysyl-D-alanyl-D-alanine. ATP + UDP-N-acetylmuramoyl-L-alanyl-gamma-D-glutamyl-meso-2,6-diaminopimelate + D-Alanyl-D-alanine <=> ADP + Orthophosphate + UDP-N-acetylmuramoyl-L-alanyl-D-glutamyl-6-carboxy-L-lysyl-D-alanyl-D-alanine (R04617, EC 6.3.2.10). Catalysed by UDP-N-acetylmuramoyl-tripeptide--D-alanyl-D-alanine ligase: K7T73_01735.
UDP-N-acetylmuramoyl-L-alanyl-D-glutamyl-6-carboxy-L-lysyl-D-alanyl-D-alanine + di-trans,poly-cis-Undecaprenyl phosphate => Undecaprenyl-diphospho-N-acetylmuramoyl-L-alanyl-D-glutamyl-meso-2,6-diaminopimeloyl-D-alanyl-D-alanine. UDP-N-acetylmuramoyl-L-alanyl-D-glutamyl-6-carboxy-L-lysyl-D-alanyl-D-alanine + di-trans,poly-cis-Undecaprenyl phosphate <=> UMP + Undecaprenyl-diphospho-N-acetylmuramoyl-L-alanyl-D-glutamyl-meso-2,6-diaminopimeloyl-D-alanyl-D-alanine (R05630, EC 2.7.8.13). Catalysed by phospho-N-acetylmuramoyl-pentapeptide-transferase: mraY.
Undecaprenyl-diphospho-N-acetylmuramoyl-L-alanyl-D-glutamyl-meso-2,6-diaminopimeloyl-D-alanyl-D-alanine => Undecaprenyl-diphospho-N-acetylmuramoyl-(N-acetylglucosamine)-L-alanyl-D-glutamyl-meso-2,6-diaminopimeloyl-D-alanyl-D-alanine. Undecaprenyl-diphospho-N-acetylmuramoyl-L-alanyl-D-glutamyl-meso-2,6-diaminopimeloyl-D-alanyl-D-alanine + UDP-N-acetyl-alpha-D-glucosamine <=> Undecaprenyl-diphospho-N-acetylmuramoyl-(N-acetylglucosamine)-L-alanyl-D-glutamyl-meso-2,6-diaminopimeloyl-D-alanyl-D-alanine + UDP (R05032, EC 2.4.1.227). Catalysed by UDP-N-acetylglucosamine--N-acetylmuramyl-(pentapeptide) pyrophosphoryl-undecaprenol N-acetylglucosamine transferase: murG.
UDP-N-acetyl-3-(1-carboxyvinyl)-D-glucosamine => UDP-N-acetylmuramate. UDP-N-acetylmuramate + NADP+ <=> UDP-N-acetyl-3-(1-carboxyvinyl)-D-glucosamine + NADPH + H+ (R03192, EC 1.3.1.98). Catalysed by UDP-N-acetylmuramate dehydrogenase: murB.
D-Alanine <=> D-Alanyl-D-alanine. ATP + 2 D-Alanine <=> ADP + Orthophosphate + D-Alanyl-D-alanine (R01150, EC 6.3.2.4). Catalysed by D-alanine-D-alanine ligase: K7T73_01730.
di-trans,poly-cis-Undecaprenol => di-trans,poly-cis-Undecaprenyl phosphate. ATP + di-trans,poly-cis-Undecaprenol <=> ADP + di-trans,poly-cis-Undecaprenyl phosphate (R05626, EC 2.7.1.66). Catalysed by undecaprenol kinase: K7T73_13415.
trans,trans-Farnesyl diphosphate => di-trans,poly-cis-Undecaprenyl diphosphate. trans,trans-Farnesyl diphosphate + 8 Isopentenyl diphosphate <=> di-trans,poly-cis-Undecaprenyl diphosphate + 8 Diphosphate (R06447, EC 2.5.1.31). Catalysed by undecaprenyl diphosphate synthase: K7T73_06375.
di-trans,poly-cis-Undecaprenyl diphosphate => di-trans,poly-cis-Undecaprenyl phosphate. di-trans,poly-cis-Undecaprenyl diphosphate + H2O <=> di-trans,poly-cis-Undecaprenyl phosphate + Orthophosphate (R05627, EC 3.6.1.27). Catalysed by undecaprenyl-diphosphatase: K7T73_04010, K7T73_17290; undecaprenyl-diphosphatase: K7T73_19610.

## Other genes on the map
K7T73_11415: PBP1A family penicillin-binding protein [K05366; EC 2.4.99.28, 3.4.16.4]
K7T73_03695: PBP1A family penicillin-binding protein [K12555; EC 2.4.99.28, 3.4.16.4]
K7T73_15775: penicillin-binding protein [K18770; EC 2.4.99.28, 3.4.16.4]
K7T73_18960: penicillin-binding protein [K21464; EC 2.4.99.28, 3.4.16.4]
K7T73_05760: penicillin-binding protein [K08724]
K7T73_05765: stage V sporulation protein D [K08384]
K7T73_13250: penicillin-binding protein 2 [K21465]
K7T73_00080: D-alanyl-D-alanine carboxypeptidase [K07258; EC 3.4.16.4]
K7T73_10720: D-alanyl-D-alanine carboxypeptidase [K07258; EC 3.4.16.4]
K7T73_11820: D-alanyl-D-alanine carboxypeptidase [K07258; EC 3.4.16.4]
K7T73_11880: D-alanyl-D-alanine carboxypeptidase [K07258; EC 3.4.16.4]
K7T73_11160: M15 family metallopeptidase [K07260; EC 3.4.17.14]
